Glycolysis in Gomphillus americanus

Class: Carbohydrate degradation. Proteins placed by automatic annotation (unreviewed entries).

Sub-pathway: D-glyceraldehyde 3-phosphate and glycerone phosphate from D-glucose
Step 1 of 4: hexokinase (EC 2.7.1.1). Genes: GOMPHAMPRED_006778 (A0A8H3ES78)
  a D-hexose + ATP = a D-hexose 6-phosphate + ADP + H(+) [RHEA:22740]
  D-fructose + ATP = D-fructose 6-phosphate + ADP + H(+) [RHEA:16125]
Step 2 of 4: glucose-6-phosphate isomerase (EC 5.3.1.9). Genes: pgi (GOMPHAMPRED_000849, A0A8H3F500)
  alpha-D-glucose 6-phosphate = beta-D-fructose 6-phosphate [RHEA:11816]
Step 3 of 4: 6-phosphofructokinase (EC 2.7.1.11). Genes: GOMPHAMPRED_002659 (A0A8H3FHB1)
  beta-D-fructose 6-phosphate + ATP = beta-D-fructose 1,6-bisphosphate + ADP + H(+) [RHEA:16109]
Step 4 of 4: fructose-bisphosphate aldolase (EC 4.1.2.13). Genes: FBA1 (GOMPHAMPRED_003472, A0A8H3FMT6), GOMPHAMPRED_003497 (A0A8H3IK86)
  beta-D-fructose 1,6-bisphosphate = D-glyceraldehyde 3-phosphate + dihydroxyacetone phosphate [RHEA:14729]

Sub-pathway: D-glyceraldehyde 3-phosphate from glycerone phosphate
Step 1 of 1: triose-phosphate isomerase (EC 5.3.1.1). Genes: TPI1 (GOMPHAMPRED_004015, A0A8H3FLE7), GOMPHAMPRED_003733 (A0A8H3IST0)
  D-glyceraldehyde 3-phosphate = dihydroxyacetone phosphate [RHEA:18585]

Sub-pathway: pyruvate from D-glyceraldehyde 3-phosphate
Step 3 of 5: phosphoglycerate mutase (2,3-diphosphoglycerate-dependent) (EC 5.4.2.11); phosphoglycerate mutase (2,3-diphosphoglycerate-independent) (EC 5.4.2.12). Genes: GOMPHAMPRED_008039 (A0A8H3F3V1)
  (2R)-2-phosphoglycerate = (2R)-3-phosphoglycerate [RHEA:15901]
Step 4 of 5: phosphopyruvate hydratase (EC 4.2.1.11). Genes: GOMPHAMPRED_001052 (A0A8H3EZT2)
  (2R)-2-phosphoglycerate = phosphoenolpyruvate + H2O [RHEA:10164]
Step 5 of 5: pyruvate kinase (EC 2.7.1.40). Genes: GOMPHAMPRED_001013 (A0A8H3F1P9)
  pyruvate + ATP = phosphoenolpyruvate + ADP + H(+) [RHEA:18157]

Not placed at a step:
Other members. Genes: GOMPHAMPRED_004993 (A0A8H3EGX2), GOMPHAMPRED_006894 (A0A8H3EQL3), GOMPHAMPRED_003714 (A0A8H3FPE7)
